coniferin metabolism

Organism: Anacardium occidentale
Source: CashewCyc enzyme list, placed on PMN pathways by enzyme name (computationally predicted pathway/genome database)

Reaction steps:
1. UDP-α-D-glucose + coniferyl alcohol => H+ + coniferin + UDP (EC 2.4.1.111; 2.4.1.111-RXN)
   enzyme: coniferyl alcohol glucosyltransferase, encoded by Anaoc.0001s0568, Anaoc.0003s1175, Anaoc.0003s1177, Anaoc.0011s0289, Anaoc.0011s0290, Anaoc.0612s0013, Anaoc.0612s0015, Anaoc.0010s0711
   follows step 2
2. H2O + coniferin => coniferyl alcohol + D-glucopyranose (EC 3.2.1.126; CONIFERIN-BETA-GLUCOSIDASE-RXN)
   no enzyme is linked to this step in the database

Genes (8): Anaoc.0001s0568, Anaoc.0003s1175, Anaoc.0003s1177, Anaoc.0011s0289, Anaoc.0011s0290, Anaoc.0612s0013, Anaoc.0612s0015, Anaoc.0010s0711

Identifier: PWY-116
Pathway class: Lignin Biosynthesis; Phenylpropanoid Derivative Degradation
Evidence in the reference record: experimental
References: PMID 11042211, 10973093, 5593877, 4731963, 11430981, 15907484, 11960740, 14503002, 10430877, 14709025, 15986215, 7765617, 7724669, 10412914, 27355, 10853, 6210530, 15144378

Summary (from the reference record of this pathway):
General background: Glucosyltransferases as one subclass of glycosyltransferases are involved in the glucosylation of a broad variety of secondary plant metabolites, amongst them monolignols involved in the metabolic sequence of lignin biosynthesis. Modifying enzymes such as the multigene family of glucosyltransferases contribute to the plasticity of metabolism where corresponding products are either involved in a particular biosynthetic route or may act as gateways into different metabolic pathways [PMID 11042211] [PMID 10973093]. The presence and significance to lignification of glucosylated cinnamyl alcohols in the cambium of woody plants were emphasized several decades ago by Freudenberg [PMID 5593877]. Although glucosyltransferases in general may cover a broad substrate spectrum it has been demonstrated that certain glucosyltransferases exhibit a rather strict specificity towards their substrates [PMID 4731963] [PMID 11430981] [PMID 15907484]. Extensive research has revised the view about how the metabolic sequence for lignin formation proceeds in plants. It appears that the interconversion of lignin precursors may occur at varied points along the lignification pathway, along a preferred metabolic route, but most probably not at the phenylpropanoid acid stage [PMID 11960740] [PMID 14503002]. Furthermore, the ratio of guaiacyl to syringyl units can be modified at the level of CoA esters, cinnamyl aldehydes [PMID 10430877], cinnamyl alcohols [PMID 14709025] and monolignol glucosides. However, it is still a matter of debate whether and to what extent monomeric alcohol and aldehyde glucosides are involved in the in vivo lignin biosynthesis [PMID 11430981] [PMID 15986215] and more research is needed to address this issue. The CAGT activity obtained from seasonal harvests of cambium and developing xylem appeared synchronously with resumption of cambial cell-division activity and is, as its product coniferin, completely undetectable in dormant tissues. This link between cambial and enzymatic activity still remains to be demonstrated for the enzymatic counterpart of this pathway, the coniferin specific β-glucosidase [PMID 7765617] [PMID 7724669] [PMID 10412914] which liberates the aglycones and makes them available for the final assembly of lignin. The turnover of coniferin in pine seedlings has been measured with a half life in the order of 60 to 120 hr, but a quantitative correlation between coniferin turnover and lignification could not be established [PMID 27355]. Coniferin accumulation appears to be under hormonal control. The metabolization of exogenous coniferin in dependence on hormone supplements has been demonstrated in cell cultures of Pinus strobus cambium. A combination of auxin-cytokinin in the media quickly abolished exogenous applied coniferin whereas the control experiment (auxin and cytokinin alone) had no such effect. It was discussed that a defined ratio of auxin to cytokinin promotes coniferin hydrolysis as demonstrated in various plant tissues and that the varying ratio of this plant hormones throughout the cambial region may be the regulative principle for the observed spatial and temporal phenomenon of accumulation or disappearance of coniferin. Proof for the significance of exogenous and endogenous signals on the biosynthesis of phenylpropanoids and their derivatives is also the recently published accumulation of coniferin and syringin upon light induction in roots of Arabidopsis thaliana [PMID 15144378]. The reported coniferin accumulation is the result of a high-irradiance response (HIR) demonstrating the involvement of primary photoreceptors such as phytochrome and cryptochrome. About the pathway: The most prominent monolignol glucoside accumulating in a variety of plants is the 4-O-β-D-glucopyranoside of trans-coniferyl alcohol, i.e. coniferin. The enzyme catalyzing the formation of coniferin has been purified from different plant sources [PMID 10853] and appears to be most active in developing xylem of gymnosperms [PMID 6210530] [PMID 11430981]. The UDPG:coniferyl alcohol glucosyltransferase (CAGT) also glucosylates sinapyl alcohol with high efficiency in pine cambium and cell cultures of Forsythia and Rosa spec. [PMID 10853]. In addition, coniferyl and sinapyl aldehydes have been converted with comparable catalytic efficiency [PMID 6210530] [PMID 11430981] [PMID 10853] (monolignol glucosides biosynthesis). The coniferin specific β-glucosidase (and isomers thereof) was isolated from the differentiating xylem of pines and characterized with regard to biochemical and molecular features [PMID 7765617] [PMID 7724669] [PMID 10412914]. The β-glucosidase specifically acts on coniferin and syringin and has been shown to be exclusively localized to the differentiating xylem [PMID 7724669] supporting a potential role of the enzyme in the lignification process. The in vitro finding that coniferylaldehyde glucoside can be enzymatically derive from coniferin and that the aldehyde glucoside can be deglucosylated to yield coniferylaldehyde suggest an alternative pathway for coniferin to enter the monolignol biosynthetic route [PMID 15986215].
